Pathway: Integrated stress response (ISR) signaling pathway - Myxococcus faecalis
KEGG pathway mfae04156
Organism: Myxococcus faecalis (Prokaryotes > Bacteria > Myxococcota > Myxococcus)
Genes are placed on KEGG's reference pathway by orthology. The organism may not use every step.
Only part of this genome's gene assignments is listed here.
Class: Cellular Processes > Cell growth and death

[Genes]
* VZP55_23245: Hsp70 family protein [K04043]
* VZP55_30255: Hsp70 family protein [K04043]
* groL (VZP55_25195): chaperonin GroEL [K04077; EC 5.6.1.7]
* groL (VZP55_27400): chaperonin GroEL [K04077; EC 5.6.1.7]
